KDO(2)-lipid A biosynthesis in Acinetobacter gerneri DSM 14967 = CIP 107464 = MTCC 9824

Class: Glycolipid biosynthesis. Proteins placed by automatic annotation (unreviewed entries).

Sub-pathway: KDO(2)-lipid A from CMP-3-deoxy-D-manno-octulosonate and lipid IV(A)
Step 3 of 4: Kdo2-lipid IVA acyltransferase (EC 2.3.1.241). Genes: lpxL (F960_00572, N8ZNE2)
  an alpha-Kdo-(2->4)-alpha-Kdo-(2->6)-lipid IVA + a fatty acyl-[ACP] = an alpha-Kdo-(2->4)-alpha-Kdo-(2->6)-(acyl)-lipid IVA + holo-[ACP] [RHEA:69396]

Not placed at a step:
Other members. Genes: acpP (F960_03365, N8ZKF0)
